N(7)-methylguanine-tRNA biosynthesis in Aspergillus ochraceoroseus

Class: tRNA modification. Proteins placed by automatic annotation (unreviewed entries).

Member: tRNA (guanine(46)-N(7))-methyltransferase (EC 2.1.1.33). Genes: TRM8 (AOCH_003497, A0A0F8V796)
  guanosine(46) in tRNA + S-adenosyl-L-methionine = N(7)-methylguanosine(46) in tRNA + S-adenosyl-L-homocysteine [RHEA:42708]
